Peptidoglycan biosynthesis in Staphylococcus aureus subsp. aureus USA300

Class: Cell wall biogenesis. Proteins placed by automatic annotation (unreviewed entries).

Member: UDP-N-acetylmuramoyl-tripeptide--D-alanyl-D-alanine ligase (EC 6.3.2.10). Genes: murF (SAUSA300_2038, A0A0H2XJZ8)
  UDP-N-acetyl-alpha-D-muramoyl-L-alanyl-gamma-D-glutamyl-L-lysine + D-alanyl-D-alanine + ATP = UDP-N-acetyl-alpha-D-muramoyl-L-alanyl-gamma-D-glutamyl-L-lysyl-D-alanyl-D-alanine + ADP + phosphate + H(+) [RHEA:16085]
Member: UDP-N-acetylglucosamine 1-carboxyvinyltransferase (EC 2.5.1.7). Genes: murA (SAUSA300_2078, A0A0H2XFT6), murA (SAUSA300_2055, A0A0H2XGP3)
  phosphoenolpyruvate + UDP-N-acetyl-alpha-D-glucosamine = UDP-N-acetyl-3-O-(1-carboxyvinyl)-alpha-D-glucosamine + phosphate [RHEA:18681]
Member: lipid II isoglutaminyl synthase (glutamine-hydrolyzing) (EC 6.3.5.13); glutaminase (EC 3.5.1.2). Genes: gatD (SAUSA300_1872, A0A0H2XJQ7)
  beta-D-GlcNAc-(1->4)-Mur2Ac(oyl-L-Ala-gamma-D-Glu-L-Lys-D-Ala-D-Ala)-di-trans,octa-cis-undecaprenyl diphosphate + L-glutamine + ATP + H2O = beta-D-GlcNAc-(1->4)-Mur2Ac(oyl-L-Ala-D-isoglutaminyl-L-Lys-D-Ala-D-Ala)-di-trans,octa-cis-undecaprenyl diphosphate + L-glutamate + ADP + phosphate + H(+) [RHEA:57928]
  L-glutamine + H2O = L-glutamate + NH4(+) [RHEA:15889]
Member: lipid II isoglutaminyl synthase (glutamine-hydrolyzing) (EC 6.3.5.13). Genes: murT (SAUSA300_1873, A0A0H2XFN5)
  beta-D-GlcNAc-(1->4)-Mur2Ac(oyl-L-Ala-gamma-D-Glu-L-Lys-D-Ala-D-Ala)-di-trans,octa-cis-undecaprenyl diphosphate + L-glutamine + ATP + H2O = beta-D-GlcNAc-(1->4)-Mur2Ac(oyl-L-Ala-D-isoglutaminyl-L-Lys-D-Ala-D-Ala)-di-trans,octa-cis-undecaprenyl diphosphate + L-glutamate + ADP + phosphate + H(+) [RHEA:57928]
  beta-D-GlcNAc-(1->4)-Mur2Ac(oyl-L-Ala-gamma-D-Glu-L-Lys-D-Ala-D-Ala)-di-trans,octa-cis-undecaprenyl diphosphate + ATP = beta-D-GlcNAc-(1->4)-Mur2Ac(oyl-L-Ala-gamma-D-O-P-Glu-L-Lys-D-Ala-D-Ala)-di-trans,octa-cis-undecaprenyl diphosphate + ADP [RHEA:59488]
  beta-D-GlcNAc-(1->4)-Mur2Ac(oyl-L-Ala-gamma-D-O-P-Glu-L-Lys-D-Ala-D-Ala)-di-trans,octa-cis-undecaprenyl diphosphate + NH4(+) = beta-D-GlcNAc-(1->4)-Mur2Ac(oyl-L-Ala-D-isoglutaminyl-L-Lys-D-Ala-D-Ala)-di-trans,octa-cis-undecaprenyl diphosphate + phosphate + H(+) [RHEA:57932]
